Organism: Blastomonas RAC04, genome GCF_001713435.1 (Alphaproteobacteria); 6 of 9 orthologous groups of one pathway present.

- UbiA, 4-hydroxybenzoate polyprenyltransferase (COG0382; EC 2.5.1.39): BSY18_RS12630 (WP_069050831.1, 302 aa), BSY18_RS14385 (WP_069050964.1, 300 aa), BSY18_RS15005 (WP_069051048.1, 480 aa)
- UbiH, 2-polyprenyl-6-methoxyphenol hydroxylase (COG0654; EC 1.14.13.240): BSY18_RS00200 (WP_069049214.1, 379 aa), BSY18_RS04220 (WP_069049757.1, 766 aa), BSY18_RS14240 (WP_069050953.1, 396 aa), BSY18_RS15355 (WP_054135888.1, 401 aa), BSY18_RS15400 (WP_069051091.1, 382 aa), BSY18_RS17590 (WP_069051343.1, 410 aa), BSY18_RS18165 (WP_069051427.1, 539 aa), BSY18_RS18185 (WP_069051431.1, 548 aa), BSY18_RS18340 (WP_069051456.1, 372 aa), BSY18_RS18405 (WP_069051467.1, 392 aa)
- AarF, Probable protein kinase of UbiI (COG0661): BSY18_RS11530 (WP_069050689.1, 444 aa), BSY18_RS17165 (WP_069051297.1, 520 aa), BSY18_RS19970 (WP_069052141.1, 532 aa)
- UbiG, 2-polyprenyl-6-hydroxyphenol methylase (COG2227; EC 2.1.1.222): BSY18_RS08960 (WP_069050361.1, 292 aa), BSY18_RS11930 (WP_083231442.1, 250 aa), BSY18_RS14340 (WP_054135751.1, 231 aa), BSY18_RS14950 (WP_069051038.1, 244 aa)
- COQ7, Demethoxyubiquinone hydroxylase (COG2941; EC 1.14.99.60): BSY18_RS02915 (WP_069049595.1, 182 aa)
- COQ4, Ubiquinone biosynthesis protein COQ4 (COG5031; EC 4.1.1.130): BSY18_RS07540 (WP_117352968.1, 260 aa)
Not found in this genome: UbiC (COG3161), UbiD (COG0043), UbiX (COG0163)

Pathway or system: Ubiquinone biosynthesis.
